Organism: Pseudomonas reidholzensis. Proteins placed by automatic annotation (unreviewed entries).

Sub-pathway: 2-amino-4-hydroxy-6-hydroxymethyl-7,8-dihydropteridine diphosphate from 7,8-dihydroneopterin triphosphate
Step 3 of 4: dihydroneopterin aldolase (EC 4.1.2.25); 7,8-dihydroneopterin epimerase (EC 5.1.99.8). Genes: folB (CCOS865_00557, A0A383RMU1)
  7,8-dihydroneopterin = 6-hydroxymethyl-7,8-dihydropterin + glycolaldehyde [RHEA:10540]
  7,8-dihydroneopterin = 7,8-dihydromonapterin [RHEA:45328]

Sub-pathway: 7,8-dihydrofolate from 2-amino-4-hydroxy-6-hydroxymethyl-7,8-dihydropteridine diphosphate and 4-aminobenzoate
Step 1 of 2: dihydropteroate synthase (EC 2.5.1.15). Genes: folP (CCOS865_00647, A0A383RMX1)
  (7,8-dihydropterin-6-yl)methyl diphosphate + 4-aminobenzoate = 7,8-dihydropteroate + diphosphate [RHEA:19949]
Step 2 of 2: tetrahydrofolate synthase (EC 6.3.2.17); dihydrofolate synthase (EC 6.3.2.12). Genes: folC (CCOS865_01518, A0A383RS44)
  (6S)-5,6,7,8-tetrahydrofolyl-(gamma-L-Glu)(n) + L-glutamate + ATP = (6S)-5,6,7,8-tetrahydrofolyl-(gamma-L-Glu)(n+1) + ADP + phosphate + H(+) [RHEA:10580]
  7,8-dihydropteroate + L-glutamate + ATP = 7,8-dihydrofolate + ADP + phosphate + H(+) [RHEA:23584]
  10-formyltetrahydrofolyl-(gamma-L-Glu)(n) + L-glutamate + ATP = 10-formyltetrahydrofolyl-(gamma-L-Glu)(n+1) + ADP + phosphate + H(+) [RHEA:51904]
  (6R)-5,10-methylenetetrahydrofolyl-(gamma-L-Glu)(n) + L-glutamate + ATP = (6R)-5,10-methylenetetrahydrofolyl-(gamma-L-Glu)(n+1) + ADP + phosphate + H(+) [RHEA:51912]

Sub-pathway: 5,6,7,8-tetrahydrofolate from 7,8-dihydrofolate
Step 1 of 1: dihydrofolate reductase (EC 1.5.1.3). Genes: folA (CCOS865_05252, A0A383S2V5)
  (6S)-5,6,7,8-tetrahydrofolate + NADP(+) = 7,8-dihydrofolate + NADPH + H(+) [RHEA:15009]

Not placed at a step:
Other members. Genes: folK (CCOS865_00628, A0A383RN19), fol1 (CCOS865_00558, A0A383RNJ9)

Pathway: tetrahydrofolate biosynthesis (cofactor biosynthesis) in Pseudomonas reidholzensis.
